Organism: Populus trichocarpa
Source: PlantGSEA

Genes (1):
- Potri.011G153800

Gene set: KEGG_EXOPOLYPHOSPHATASE
exopolyphosphatase
